Urate degradation in Streptomyces dangxiongensis

Class: Purine metabolism. Proteins placed by automatic annotation (unreviewed entries).

Sub-pathway: (S)-allantoin from urate
Step 1 of 3: factor independent urate hydroxylase (EC 1.7.3.3). Genes: pucL (D9753_06965, A0A3G2JBC4)
  urate + O2 + H2O = 5-hydroxyisourate + H2O2 [RHEA:21368]
